Organism: Cucumis sativus L.
Source: MapMan bin assignment (PLAZA 5.0)

Component (3):
CsaV3_2G013200, CsaV3_6G006480, CsaV3_3G015830

Component Sec24 (2):
CsaV3_1G037990, CsaV3_2G012310

MapMan bin: Vesicle trafficking > ER export trafficking > Coat protein II (COPII) coatomer machinery > coat protein complex > Sec23/24 cargo adaptor subcomplex
Identifier: 22.1.1.1.3
Parent bin: Vesicle trafficking > ER export trafficking > Coat protein II (COPII) coatomer machinery > coat protein complex
Child terms with annotated genes: Vesicle trafficking > ER export trafficking > Coat protein II (COPII) coatomer machinery > coat protein complex > Sec23/24 cargo adaptor subcomplex > component Sec23 (3); Vesicle trafficking > ER export trafficking > Coat protein II (COPII) coatomer machinery > coat protein complex > Sec23/24 cargo adaptor subcomplex > component Sec24 (2)
